7,8-dihydroneopterin triphosphate biosynthesis in Aquimarina atlantica

Class: Cofactor biosynthesis. Proteins placed by automatic annotation (unreviewed entries).

Sub-pathway: 7,8-dihydroneopterin triphosphate from GTP
Step 1 of 1: GTP cyclohydrolase I (EC 3.5.4.16). Genes: folE (ATO12_21700, A0A023BRY4), folE (ATO12_15740, A0A023BTQ8), folE (ATO12_03325, A0A023C1M0)
  GTP + H2O = 7,8-dihydroneopterin 3'-triphosphate + formate + H(+) [RHEA:17473]
